2-deoxy-D-ribose 1-phosphate degradation in [Clostridium] asparagiforme DSM 15981

Class: Carbohydrate degradation. Proteins placed by automatic annotation (unreviewed entries).

Sub-pathway: D-glyceraldehyde 3-phosphate and acetaldehyde from 2-deoxy-alpha-D-ribose 1-phosphate
Step 2 of 2: deoxyribose-phosphate aldolase (EC 4.1.2.4). Genes: deoC (CLOSTASPAR_02344, C0CZB7), deoC (CLOSTASPAR_02357, C0CZD0), deoC (CLOSTASPAR_04278, C0D4T2), deoC (CLOSTASPAR_06181, C0DA78)
  2-deoxy-D-ribose 5-phosphate = D-glyceraldehyde 3-phosphate + acetaldehyde [RHEA:12821]
